Phytohormone action > signalling peptides
Gossypium hirsutum, MapMan bin assignment (PLAZA 5.0)

Identifier: 11.10
Parent bin: Phytohormone action
Child terms with annotated genes: Phytohormone action > signalling peptides > NCRP (non-cysteine-rich-peptide) category (413); Phytohormone action > signalling peptides > CRP (cysteine-rich-peptide) category (335)

Phytohormone action > signalling peptides > NCRP (non-cysteine-rich-peptide) category (413):
Gohir.D02G199000, Gohir.A09G204200, Gohir.A04G127912, Gohir.A11G264300, Gohir.D10G097300, Gohir.A06G058500, Gohir.A11G153800, Gohir.D07G223500, Gohir.A12G073800, Gohir.D09G093000, Gohir.A03G090200, Gohir.A05G156400, Gohir.A06G133800, Gohir.D08G169600, Gohir.D11G021600, Gohir.A03G090300, Gohir.A12G220001, Gohir.A09G098550, Gohir.D02G086900, Gohir.D09G175500, Gohir.D06G022100, Gohir.D13G086100, Gohir.D02G072000, Gohir.A13G183550, Gohir.A08G221626,
Gohir.D13G001400, Gohir.D03G021000, Gohir.A10G075300, Gohir.A11G121301, Gohir.A11G221700, Gohir.D07G162700, Gohir.A05G093900, Gohir.A02G136703, Gohir.A01G058000, Gohir.A03G097050, Gohir.A09G180200, Gohir.A08G230800, Gohir.D05G013100, Gohir.D11G059900, Gohir.A02G159600, Gohir.A13G029200, Gohir.D09G047400, Gohir.D08G063700, Gohir.A05G012100, Gohir.D05G263400, Gohir.D01G030000, Gohir.D08G032550, Gohir.D10G031600, Gohir.A09G002400, Gohir.D02G116175,
Gohir.A02G159700, Gohir.D02G135100, Gohir.D08G087400, Gohir.A12G150800, Gohir.D05G159300, Gohir.D11G197400, Gohir.A08G021708, Gohir.D06G147900, Gohir.D03G021066, Gohir.D04G172600, Gohir.D05G144700, Gohir.A03G144700, Gohir.A05G214900, Gohir.D06G162100, Gohir.D05G010300, Gohir.A12G172600, Gohir.A01G010400, Gohir.D11G274500, Gohir.D07G179500, Gohir.A10G217550, Gohir.A08G069550, Gohir.D12G048800, Gohir.A09G046900, Gohir.A05G271300, Gohir.A04G072400,
Gohir.D12G005500, Gohir.A04G109488, Gohir.A03G146800, Gohir.A13G002000, Gohir.A03G181100, Gohir.D11G052750, Gohir.A06G200600, Gohir.A05G293900, Gohir.A10G203600, Gohir.A10G141900, Gohir.A05G251900, Gohir.D05G294600, Gohir.D08G190400, Gohir.A06G016500, Gohir.A01G179500, Gohir.A12G050400, Gohir.D10G028600, Gohir.A03G120200, Gohir.D11G006050, Gohir.A06G028800, Gohir.D05G266300, Gohir.D09G002200, Gohir.A09G093200, Gohir.A08G179900, Gohir.D12G175100,
Gohir.A13G088845, Gohir.A05G019900, Gohir.D12G073800, Gohir.D03G020750, Gohir.D07G004000, Gohir.A10G049600, Gohir.A02G028800, Gohir.A01G049400, Gohir.D04G063900, Gohir.D06G135750, Gohir.D09G197950, Gohir.A13G088200, Gohir.A04G004600, Gohir.D05G021220, Gohir.D01G044425, Gohir.A13G032600, Gohir.D08G077866, Gohir.D02G090700, Gohir.D11G343300, Gohir.A12G197700, Gohir.A03G106700, Gohir.D04G111000, Gohir.A13G071300, Gohir.D11G160600, Gohir.A03G196700,
Gohir.D05G211900, Gohir.D05G020500, Gohir.D12G073801, Gohir.A02G159800, Gohir.A11G007200, Gohir.D02G073700, Gohir.D13G069701, Gohir.D04G149600, Gohir.D03G020800, Gohir.A01G058066, Gohir.D10G145100, Gohir.D01G044500, Gohir.D05G021140, Gohir.D07G089700, Gohir.A13G053100, Gohir.A08G172100, Gohir.A11G098533, Gohir.D06G019660, Gohir.A10G142000, Gohir.D03G032600, Gohir.A05G206300, Gohir.A05G156700, Gohir.D12G088501, Gohir.D06G019550, Gohir.D05G274500,
Gohir.D12G222201, Gohir.A03G103500, Gohir.A01G209100, Gohir.D12G073804, Gohir.D12G022300, Gohir.D05G203700, Gohir.A06G022150, Gohir.D02G198933, Gohir.A01G049100, Gohir.D02G109100, Gohir.A01G062100, Gohir.A02G066100, Gohir.A12G021800, Gohir.D10G124500, Gohir.A11G021850, Gohir.A10G030700, Gohir.D07G111300, Gohir.A10G028200, Gohir.D08G032525, Gohir.A12G006000, Gohir.D03G020900, Gohir.A13G007400, Gohir.A01G118366, Gohir.A06G022325, Gohir.A12G080566,
Gohir.A08G010450, Gohir.D04G023300, Gohir.D02G143366, Gohir.D05G209950, Gohir.D03G021033, Gohir.A02G091500, Gohir.D13G202200, Gohir.A05G272300, Gohir.D13G085600, Gohir.A13G018500, Gohir.D13G069300, Gohir.A05G142400, Gohir.A10G090600, Gohir.A12G080033, Gohir.D10G143000, Gohir.A06G022300, Gohir.D05G159600, Gohir.A06G025000, Gohir.A07G168701, Gohir.A08G054000, Gohir.A06G023200, Gohir.A01G058200, Gohir.A13G029150, Gohir.D11G143200, Gohir.A11G324200,
Gohir.A04G046000, Gohir.A06G006150, Gohir.A11G021900, Gohir.D09G217266, Gohir.A01G121600, Gohir.D11G235300, Gohir.A05G215000, Gohir.D06G020400, Gohir.D13G046100, Gohir.A05G153400, Gohir.A03G110500, Gohir.D12G097250, Gohir.A07G083600, Gohir.A05G211500, Gohir.A03G185800, Gohir.D13G019500, Gohir.D05G020980, Gohir.A12G081099, Gohir.D05G161400, Gohir.D11G006300, Gohir.D05G022600, Gohir.D01G170300, Gohir.D03G030200, Gohir.D06G014650, Gohir.D05G253700,
Gohir.D02G036500, Gohir.A12G158300, Gohir.D13G189828, Gohir.A08G100200, Gohir.A10G083507, Gohir.A02G159550, Gohir.D13G027300, Gohir.A03G107800, Gohir.A01G094200, Gohir.A04G038100, Gohir.D13G105206, Gohir.A03G154500, Gohir.D09G097950, Gohir.D05G159400, Gohir.D02G167800, Gohir.D02G092700, Gohir.A12G258500, Gohir.A07G219000, Gohir.D12G154600, Gohir.D11G197450, Gohir.D04G004300, Gohir.A07G107300, Gohir.A05G019866, Gohir.A11G190650, Gohir.A05G242250,
Gohir.A10G121200, Gohir.A01G049300, Gohir.D12G200200, Gohir.D13G030800, Gohir.A08G021716, Gohir.A02G159500, Gohir.A12G094500, Gohir.A07G216700, Gohir.A02G150100, Gohir.D06G002000, Gohir.D01G044450, Gohir.D06G138900, Gohir.A03G015400, Gohir.D03G047500, Gohir.A06G155700, Gohir.D10G152401, Gohir.D06G027366, Gohir.A05G156600, Gohir.D01G133500, Gohir.D05G243600, Gohir.A08G148500, Gohir.D01G078700, Gohir.D05G385300, Gohir.D05G156000, Gohir.D10G076200,
Gohir.D06G208001, Gohir.A05G170700, Gohir.A01G209200, Gohir.D01G198300, Gohir.D09G002000, Gohir.D10G050300, Gohir.D12G076500, Gohir.D01G198200, Gohir.A12G273450, Gohir.D05G257900, Gohir.D10G124600, Gohir.A02G079000, Gohir.D09G143600, Gohir.D01G039700, Gohir.A09G147800, Gohir.A11G006950, Gohir.A07G154950, Gohir.D08G096725, Gohir.D05G218200, Gohir.A05G009600, Gohir.A10G114871, Gohir.D06G056801, Gohir.1Z053600, Gohir.D11G319100, Gohir.D05G159500,
Gohir.A02G079100, Gohir.D03G020400, Gohir.D11G319050, Gohir.D05G344900, Gohir.D01G048700, Gohir.D05G021060, Gohir.D08G198700, Gohir.A01G058132, Gohir.D02G169900, Gohir.A06G133402, Gohir.D05G273500, Gohir.A05G264025, Gohir.D12G259750, Gohir.D10G211700, Gohir.D13G059300, Gohir.A03G072101, Gohir.A13G196900, Gohir.D06G019640, Gohir.A04G032900, Gohir.A05G208400, Gohir.A11G190600, Gohir.D05G214800, Gohir.D12G274150, Gohir.D07G046300, Gohir.A08G077600,
Gohir.D11G040600, Gohir.A05G019400, Gohir.A13G080901, Gohir.A13G062600, Gohir.D11G210700, Gohir.D08G251200, Gohir.D12G194100, Gohir.A11G037300, Gohir.D12G161400, Gohir.D11G103133, Gohir.A12G070300, Gohir.D05G218300, Gohir.A12G018600, Gohir.D02G117800, Gohir.D08G020701, Gohir.D05G351000, Gohir.A07G186400, Gohir.A09G180600, Gohir.A10G123100, Gohir.A02G147800, Gohir.D01G044400, Gohir.D07G192900, Gohir.D07G161200, Gohir.D08G211900, Gohir.D03G098901,
Gohir.A11G046200, Gohir.A07G042100, Gohir.A05G158700, Gohir.A12G078300, Gohir.A10G220900, Gohir.A05G261300, Gohir.A04G066114, Gohir.A03G088000, Gohir.D01G040000, Gohir.A05G386200, Gohir.D12G073805, Gohir.D02G217900, Gohir.A09G214766, Gohir.A02G159850, Gohir.A05G256200, Gohir.D06G027432, Gohir.D11G126400, Gohir.D03G152700, Gohir.D10G105766, Gohir.A11G136900, Gohir.A08G194100, Gohir.A05G348600, Gohir.D02G206860, Gohir.A01G042000, Gohir.A02G159900,
Gohir.A11G046300, Gohir.A11G055800, Gohir.D02G203180, Gohir.A11G212500, Gohir.D05G336600, Gohir.D05G173750, Gohir.A05G360350, Gohir.D03G020500, Gohir.D03G020700, Gohir.A05G200400, Gohir.A05G411700, Gohir.A05G021200, Gohir.D08G060250, Gohir.D05G094400, Gohir.D12G019100, Gohir.D07G042900, Gohir.D02G128700, Gohir.D13G007500, Gohir.D12G173600, Gohir.A06G028700, Gohir.D07G062850, Gohir.D02G206933, Gohir.A01G142000, Gohir.A07G038800, Gohir.A05G206400,
Gohir.A12G170400, Gohir.D13G232500, Gohir.D02G177400, Gohir.D02G132800, Gohir.A12G191900, Gohir.A05G019833, Gohir.A13G227216, Gohir.A07G156400, Gohir.D12G071700, Gohir.A06G142100, Gohir.D02G087200, Gohir.D10G233100, Gohir.A13G047800

Phytohormone action > signalling peptides > CRP (cysteine-rich-peptide) category (335):
Gohir.D10G075800, Gohir.D07G165621, Gohir.D02G065800, Gohir.D05G016800, Gohir.A13G104100, Gohir.A06G210700, Gohir.D05G146600, Gohir.A05G186600, Gohir.A07G150300, Gohir.A07G079425, Gohir.D05G138000, Gohir.A05G172200, Gohir.D01G069500, Gohir.D05G189500, Gohir.A02G061600, Gohir.D10G137100, Gohir.D09G113533, Gohir.A08G000133, Gohir.A11G244000, Gohir.D05G189600, Gohir.A05G111300, Gohir.D02G204400, Gohir.A10G118700, Gohir.D11G120300, Gohir.A02G018700,
Gohir.A10G057900, Gohir.A07G226500, Gohir.A03G196900, Gohir.A11G267800, Gohir.D11G109800, Gohir.A06G073566, Gohir.A04G031920, Gohir.D12G071600, Gohir.D12G059900, Gohir.D06G210200, Gohir.A04G032100, Gohir.A07G079475, Gohir.D05G352600, Gohir.D02G054300, Gohir.A03G182800, Gohir.D10G096600, Gohir.D13G084600, Gohir.D07G084733, Gohir.D12G077404, Gohir.A11G241300, Gohir.D13G113200, Gohir.D10G042900, Gohir.D11G277700, Gohir.A11G008300, Gohir.D12G069800,
Gohir.A07G161915, Gohir.A07G019300, Gohir.D07G165606, Gohir.A06G128800, Gohir.A12G051700, Gohir.D07G165609, Gohir.A07G197033, Gohir.D01G054800, Gohir.A08G043000, Gohir.A09G016300, Gohir.A06G210900, Gohir.D05G276800, Gohir.A11G243700, Gohir.D11G052900, Gohir.D07G188800, Gohir.D11G165200, Gohir.A12G059500, Gohir.A11G243800, Gohir.D11G254200, Gohir.A04G027601, Gohir.A07G161925, Gohir.A08G117550, Gohir.D09G166000, Gohir.A13G200900, Gohir.D07G165651,
Gohir.D07G126200, Gohir.D04G060466, Gohir.D07G168000, Gohir.A11G203600, Gohir.A11G243900, Gohir.A03G037500, Gohir.D06G082800, Gohir.D11G148100, Gohir.D07G165663, Gohir.A11G115300, Gohir.D05G274300, Gohir.D09G014900, Gohir.D03G039300, Gohir.A13G075700, Gohir.A10G213500, Gohir.D04G142100, Gohir.D11G204000, Gohir.A09G218800, Gohir.A10G163900, Gohir.A08G208700, Gohir.D05G175500, Gohir.A02G128600, Gohir.A06G128900, Gohir.1Z049577, Gohir.D06G024800,
Gohir.A06G027400, Gohir.A07G078350, Gohir.D05G111700, Gohir.A05G272100, Gohir.A01G082700, Gohir.A07G183500, Gohir.D07G165627, Gohir.D04G160800, Gohir.A05G172400, Gohir.D11G109701, Gohir.A11G243533, Gohir.A03G086900, Gohir.A13G129000, Gohir.A05G262700, Gohir.A05G172151, Gohir.1Z049677, Gohir.D07G165633, Gohir.D07G075100, Gohir.D11G164800, Gohir.A10G074000, Gohir.A07G161930, Gohir.A10G129100, Gohir.D10G170300, Gohir.D05G352700, Gohir.D05G175300,
Gohir.A11G190500, Gohir.A11G157500, Gohir.A13G020500, Gohir.D11G212300, Gohir.A12G081600, Gohir.D02G022100, Gohir.D07G165600, Gohir.D11G205300, Gohir.D03G032250, Gohir.A05G015700, Gohir.D01G023481, Gohir.A05G136000, Gohir.D05G272700, Gohir.A09G213666, Gohir.A07G095000, Gohir.D11G253900, Gohir.D05G352500, Gohir.A05G213600, Gohir.A04G119100, Gohir.D08G225600, Gohir.D06G017900, Gohir.A12G255600, Gohir.D02G206400, Gohir.A06G004300, Gohir.D01G069200,
Gohir.D03G156400, Gohir.A05G144200, Gohir.A05G270700, Gohir.A06G083500, Gohir.A11G243600, Gohir.A03G184900, Gohir.A10G128400, Gohir.D07G165648, Gohir.D08G052800, Gohir.A05G274600, Gohir.D07G165666, Gohir.D06G210300, Gohir.D07G165630, Gohir.A11G219700, Gohir.D07G166700, Gohir.D03G145200, Gohir.A06G004200, Gohir.D13G107400, Gohir.A11G244100, Gohir.D11G253400, Gohir.A06G210800, Gohir.D07G165200, Gohir.A02G154800, Gohir.A12G235600, Gohir.D12G077402,
Gohir.D10G113100, Gohir.D13G132200, Gohir.D06G000100, Gohir.D07G019100, Gohir.D03G130900, Gohir.D06G132900, Gohir.A01G082800, Gohir.D07G099300, Gohir.D11G007500, Gohir.D05G276900, Gohir.A12G074000, Gohir.A02G049200, Gohir.A06G019500, Gohir.D05G217000, Gohir.A10G091700, Gohir.D13G206600, Gohir.A10G125100, Gohir.A11G243566, Gohir.A07G161920, Gohir.D13G213600, Gohir.A11G241350, Gohir.A04G031760, Gohir.A11G192920, Gohir.D10G059700, Gohir.D11G204100,
Gohir.D01G069400, Gohir.D05G175200, Gohir.D07G165645, Gohir.D07G156600, Gohir.D05G372800, Gohir.D07G225300, Gohir.A11G219500, Gohir.D12G257000, Gohir.A05G172300, Gohir.A07G182233, Gohir.A02G107107, Gohir.D05G032300, Gohir.A04G102900, Gohir.D07G233700, Gohir.D05G360600, Gohir.D10G105500, Gohir.D11G254000, Gohir.A11G219633, Gohir.D09G215200, Gohir.1Z049377, Gohir.A03G156900, Gohir.A04G013400, Gohir.D11G254350, Gohir.D03G026600, Gohir.D07G165618,
Gohir.D09G221100, Gohir.A12G073900, Gohir.D07G165615, Gohir.D11G253300, Gohir.A11G244150, Gohir.A07G183450, Gohir.A05G030900, Gohir.D07G165672, Gohir.A02G148201, Gohir.A11G049400, Gohir.A01G082600, Gohir.D10G236000, Gohir.D02G059500, Gohir.D02G067200, Gohir.A05G207500, Gohir.A09G024700, Gohir.A07G181800, Gohir.A05G366100, Gohir.A01G083500, Gohir.D04G048900, Gohir.D08G138501, Gohir.D07G187200, Gohir.A07G182333, Gohir.D01G016200, Gohir.A11G246000,
Gohir.D03G025800, Gohir.D13G084700, Gohir.D02G218300, Gohir.D10G141200, Gohir.1Z049477, Gohir.A05G352400, Gohir.A02G106700, Gohir.D11G254300, Gohir.A01G016200, Gohir.A03G013100, Gohir.D06G132700, Gohir.D11G164700, Gohir.A11G210800, Gohir.A09G207300, Gohir.D05G175400, Gohir.D11G199700, Gohir.A07G155700, Gohir.D06G019750, Gohir.A05G123000, Gohir.A02G054500, Gohir.D11G220000, Gohir.D07G165603, Gohir.D07G165612, Gohir.D06G007100, Gohir.D05G086150,
Gohir.A10G082928, Gohir.D03G070200, Gohir.A01G032800, Gohir.A12G071800, Gohir.D05G210900, Gohir.D05G123900, Gohir.D10G137500, Gohir.A07G180400, Gohir.D07G165624, Gohir.A07G218200, Gohir.D13G021100, Gohir.D07G165642, Gohir.A01G067500, Gohir.D08G010000, Gohir.D01G070000, Gohir.A13G032400, Gohir.A09G116500, Gohir.D07G165150, Gohir.D07G165636, Gohir.D12G050000, Gohir.A05G380950, Gohir.A07G182200, Gohir.D07G188900, Gohir.A13G209200, Gohir.D09G024000,
Gohir.D12G078200, Gohir.D07G190200, Gohir.D11G253825, Gohir.D11G203800, Gohir.A07G159700, Gohir.A06G022500, Gohir.D13G030600, Gohir.A11G219800, Gohir.D07G165300, Gohir.D02G180100, Gohir.D05G265000, Gohir.A04G032000, Gohir.A03G023400, Gohir.D11G253500, Gohir.D11G256200, Gohir.D10G222600, Gohir.A12G179300, Gohir.A10G042000, Gohir.A11G218300, Gohir.D09G200900, Gohir.A07G070600, Gohir.A02G060300, Gohir.D07G165657, Gohir.A07G122100, Gohir.A09G170300,
Gohir.D10G151500, Gohir.D07G083300, Gohir.A10G153100, Gohir.D02G106200, Gohir.A05G083150, Gohir.D07G203400, Gohir.A11G141800, Gohir.D04G034500, Gohir.A11G158900, Gohir.D07G188500
